Purine metabolism in Deinococcus swuensis DY59
Subsystem of EMBL GEMs Deinococcus swuensis DY59, a genome-scale metabolic model of Deinococcus swuensis DY59. It holds 3 reactions and 3 genes.
The model file names no subsystems; reactions are grouped by the subsystem or pathway that their identifiers have in BiGG, VMH, KEGG or MetaCyc, so a group may be only a fragment of its pathway.

- ATP + Deoxyadenosine → ADP + DAMP + H+ in the cytosol. Deoxyadenosine kinase (EC 2.7.1.76), encoded by WP_039685238.1.
- ATP + Deoxyguanosine → ADP + DGMP + H+ in the cytosol. Deoxyguanosine kinase (EC 2.7.1.113, 2.7.1.145, 2.7.1.74), encoded by WP_039685240.1.
- ATP + IDP → ADP + ITP in the cytosol. Nucleoside diphosphate kinase  ATPIDP (EC 2.7.4.6), encoded by WP_039685113.1.